# Protein biosynthesis > ribosome biogenesis > large ribosomal subunit (LSU) > LSU proteome > component RPL17

Organism: Oropetium thomaeum
Source: MapMan bin assignment (PLAZA 5.0)

Genes assigned to this bin (1):
- Ot_Chr1_g21108

Identifier: 17.1.2.1.17
Parent bin: Protein biosynthesis > ribosome biogenesis > large ribosomal subunit (LSU) > LSU proteome
